MapMan bin: Coenzyme metabolism > molybdenum cofactor biosynthesis > molybdopterin biosynthesis > molybdopterin synthase complex
Species: Amborella trichopoda
Database: MapMan bin assignment (PLAZA 5.0)
Identifier: 7.1.2.2
Parent bin: Coenzyme metabolism > molybdenum cofactor biosynthesis > molybdopterin biosynthesis
Child terms with annotated genes: Coenzyme metabolism > molybdenum cofactor biosynthesis > molybdopterin biosynthesis > molybdopterin synthase complex > catalytic component CNX6 (1); Coenzyme metabolism > molybdenum cofactor biosynthesis > molybdopterin biosynthesis > molybdopterin synthase complex > sulfur carrier component CNX7 (2)

Coenzyme metabolism > molybdenum cofactor biosynthesis > molybdopterin biosynthesis > molybdopterin synthase complex > catalytic component CNX6 (1):
- ATR0626G326

Coenzyme metabolism > molybdenum cofactor biosynthesis > molybdopterin biosynthesis > molybdopterin synthase complex > sulfur carrier component CNX7 (2):
- ATR0757G218
- ATR1089G014
